Protein processing in endoplasmic reticulum - Parus major (Great Tit)
KEGG pathway pmaj04141
Organism: Parus major (Great Tit) (Eukaryotes > Animals > Birds > Passeriformes)
Derived from the reference map by orthology, which does not show that the pathway is active here.
Class: Genetic Information Processing > Folding, sorting and degradation

## Interactions and regulation (reference wiring, genes placed by orthology)
* Key: -> activation, -| inhibition, => induced expression, =| repressed expression, --- binding, -+- dissociation, ..> indirect effect, -/- lost interaction, ... state change.
* SEC13/SEC31A/SEC31B --- SEC23B group (SEC23B, SEC23A, SEC24D, SEC24B, SEC24C, SEC24A); SAR1A/SAR1B
* PREB -> SAR1A/SAR1B
* ERO1A/ERO1B -> P4HB group (P4HB, PDIA4, PDIA6, ERP29, TXNDC5)
* SVIP -| UBXN1 group (UBXN1, UBXN4, UBXN2A, UBXN6, NSFL1C); NPLOC4
* SVIP --- VCP
* UBXN1 group --- VCP
* NPLOC4 --- VCP; UFD1
* EIF2AK3 phosphorylates EIF2S1
* EIF2AK3 -> NFE2L2
* EIF2S1 -> ATF4
* ATF4 -> DDIT3
* DDIT3 -| BCL2
* NFE2L2 -> DDIT3
* WFS1 -| ATF6
* ATF6 -> DDIT3
* ERN2/ERN1 -> TRAF2; XBP1
* TRAF2 -> MAP3K5
* MAP3K5 -> MAP2K7
* MAP2K7 -> MAPK10/MAPK8/MAPK9
* XBP1 -> DDIT3
* BCL2 -| BAX/BAK1
* BAX/BAK1 -> CAPN11/CAPN2

## Genes
* SEC61A2 (107204634): protein transport protein Sec61 subunit alpha isoform X1 [K10956]
* SEC61A1 (107210406): protein transport protein Sec61 subunit alpha [K10956]
* SEC61B (107200760): protein transport protein Sec61 subunit beta [K09481]
* SEC61G (107200856): protein transport protein Sec61 subunit gamma isoform X2 [K07342]
* SEC62 (107208915): translocation protein SEC62 [K12275]
* SEC63 (107201939): translocation protein SEC63 homolog [K09540]
* RPN1 (107210470): dolichyl-diphosphooligosaccharide--protein glycosyltransferase subunit 1 [K12666]
* RPN2 (107213393): dolichyl-diphosphooligosaccharide--protein glycosyltransferase subunit 2 isoform X1 [K12667]
* DAD1 (107215222): dolichyl-diphosphooligosaccharide--protein glycosyltransferase subunit DAD1 [K12668]
* DDOST (107213552): dolichyl-diphosphooligosaccharide--protein glycosyltransferase 48 kDa subunit [K12670]
* STT3B (107199976): dolichyl-diphosphooligosaccharide--protein glycosyltransferase subunit STT3B [K07151; EC 2.4.99.18]
* STT3A (107214486): dolichyl-diphosphooligosaccharide--protein glycosyltransferase subunit STT3A [K07151; EC 2.4.99.18]
* TUSC3 (107203403): tumor suppressor candidate 3 isoform X1 [K19478]
* MAGT1 (107204021): magnesium transporter protein 1 [K19478]
* OSTC (107203542): oligosaccharyltransferase complex subunit OSTC [K26501]
* TMEM258 (107206178): transmembrane protein 258 [K26502]
* MOGS (107203112): mannosyl-oligosaccharide glucosidase [K01228; EC 3.2.1.106]
* CKAP4 (107205133): cytoskeleton-associated protein 4 [K13999]
* RRBP1 (107201630): ribosome-binding protein 1 isoform X1 [K14000]
* 107198703: nucleotide exchange factor SIL1-like [K14001]
* 107210794: nucleotide exchange factor SIL1-like isoform X1 [K14001]
* HYOU1 (107214366): hypoxia up-regulated protein 1 isoform X1 [K09486]
* HSPA5 (107212050): endoplasmic reticulum chaperone BiP [K09490; EC 5.6.1.10]
* DNAJB11 (107208998): dnaJ homolog subfamily B member 11 [K09517]
* DNAJC1 (107198276): dnaJ homolog subfamily C member 1 [K09521]
* DNAJC3 (107204399): dnaJ homolog subfamily C member 3 isoform X1 [K09523]
* DNAJC10 (107207465): dnaJ homolog subfamily C member 10 [K09530; EC 1.8.4.-]
* HSP90B1 (107204444): endoplasmin [K09487]
* CANX (107210759): calnexin [K08054]
* PDIA3 (107209560): protein disulfide-isomerase A3 [K08056; EC 5.3.4.1]
* MAN1A1 (107201780): mannosyl-oligosaccharide 1,2-alpha-mannosidase IA [K01230; EC 3.2.1.113]
* MAN1A2 (107208361): mannosyl-oligosaccharide 1,2-alpha-mannosidase IB [K01230; EC 3.2.1.113]
* 107214221: mannosyl-oligosaccharide 1,2-alpha-mannosidase IC [K01230; EC 3.2.1.113]
* LMAN2 (107210522): vesicular integral-membrane protein VIP36 isoform X1 [K10082]
* LMAN1 (107198655): protein ERGIC-53 isoform X1 [K10080]
* PREB (107198695): prolactin regulatory element-binding protein isoform X1 [K14003]
* SAR1A (107206672): GTP-binding protein SAR1a [K07953; EC 3.6.5.-]
* SAR1B (107210790): GTP-binding protein SAR1b [K07953; EC 3.6.5.-]
* SEC13 (107210252): protein SEC13 homolog [K14004]
* SEC31A (107203088): protein transport protein Sec31A isoform X1 [K14005]
* SEC31B (107206984): protein transport protein Sec31B isoform X1 [K14005]
* SEC23B (107202364): protein transport protein Sec23B [K14006]
* SEC23A (107205668): protein transport protein Sec23A [K14006]
* SEC24D (107202945): protein transport protein Sec24D isoform X2 [K14007]
* SEC24B (107203238): protein transport protein Sec24B isoform X1 [K14007]
* SEC24C (107206974): protein transport protein Sec24C isoform X1 [K14007]
* SEC24A (107210787): protein transport protein Sec24A isoform X1 [K14007]
* UGGT2 (107204391): UDP-glucose:glycoprotein glucosyltransferase 2 isoform X1 [K11718; EC 2.4.1.-]
* UGGT1 (107208880): UDP-glucose:glycoprotein glucosyltransferase 1 isoform X1 [K11718; EC 2.4.1.-]
* EDEM1 (107210463): ER degradation-enhancing alpha-mannosidase-like protein 1 isoform X4 [K10084]
* 107213166: ER degradation-enhancing alpha-mannosidase-like protein 2 isoform X1 [K10085]
* EDEM3 (107208323): ER degradation-enhancing alpha-mannosidase-like protein 3 isoform X1 [K10086]
* P4HB (107212579): protein disulfide-isomerase isoform X1 [K09580; EC 5.3.4.1]
* PDIA4 (107200434): protein disulfide-isomerase A4 [K09582; EC 5.3.4.1]
* PDIA6 (107201616): protein disulfide-isomerase A6 [K09584; EC 5.3.4.1]
* ERP29 (107211694): endoplasmic reticulum resident protein 29 [K09586]
* TXNDC5 (107200463): thioredoxin domain-containing protein 5 [K13984; EC 5.3.4.1]
* ERO1A (107205748): ERO1-like protein alpha isoform X3 [K10950; EC 1.8.4.-]
* ERO1B (107201889): ERO1-like protein beta [K10976; EC 1.8.4.-]
* ERLEC1 (107201223): endoplasmic reticulum lectin 1 isoform X1 [K14008]
* SSR1 (107199829): translocon-associated protein subunit alpha isoform X1 [K13249]
* SSR2 (107214550): translocon-associated protein subunit beta [K13250]
* SSR3 (107209061): translocon-associated protein subunit gamma [K13251]
* TRAM1 (107200458): translocating chain-associated membrane protein 1 [K14010]
* DERL1 (107199790): derlin-1 isoform X1 [K11519]
* 107211469: derlin-2 [K13989]
* DERL2 (107212944): derlin-2 [K13989]
* UBXN1 (107199403): UBX domain-containing protein 1 [K24348]
* UBXN4 (107207678): UBX domain-containing protein 4 [K24348]
* UBXN2A (107201691): UBX domain-containing protein 2A isoform X1 [K24349]
* UBXN6 (107215469): UBX domain-containing protein 6 isoform X1 [K14011]
* NSFL1C (107213123): NSFL1 cofactor p47 [K14012]
* SVIP (107198815): small VCP/p97-interacting protein isoform X1 [K14014]
* VCP (107216102): transitional endoplasmic reticulum ATPase [K13525]
* NPLOC4 (107212556): nuclear protein localization protein 4 homolog isoform X2 [K14015]
* UFD1 (107211835): ubiquitin recognition factor in ER-associated degradation protein 1 isoform X1 [K14016]
* HSPA8 (107214420): heat shock cognate 71 kDa protein [K03283]
* DNAJA1 (107198345): dnaJ homolog subfamily A member 1 [K09502]
* 107214510: dnaJ homolog subfamily A member 1-like isoform X2 [K09502]
* DNAJA2 (107209734): dnaJ homolog subfamily A member 2 [K09503]
* DNAJB2 (107207169): dnaJ homolog subfamily B member 2 isoform X1 [K09508]
* DNAJB12 (107206918): dnaJ homolog subfamily B member 12 isoform X1 [K09518]
* DNAJC5G (107198710): dnaJ homolog subfamily C member 5G [K09525]
* DNAJC5 (107213314): dnaJ homolog subfamily C member 5 [K09525]
* DNAJC5B (107214400): dnaJ homolog subfamily C member 5B [K09525]
* HSP90AB1 (107201565): LOW QUALITY PROTEIN: heat shock protein HSP 90-beta [K04079]
* HSP90AA1 (107205963): heat shock protein HSP 90-alpha [K04079]
* HSPA4L (107203154): heat shock 70 kDa protein 4L isoform X2 [K09485]
* HSPH1 (107210019): heat shock protein 105 kDa isoform X1 [K09485]
* BAG1 (107199806): BAG family molecular chaperone regulator 1 [K09555]
* BAG2 (107202253): BAG family molecular chaperone regulator 2 [K09556]
* CRYAA (107200024): alpha-crystallin A chain [K09541]
* CRYAB (107214498): alpha-crystallin B chain isoform X1 [K09542]
* YOD1 (107214872): ubiquitin thioesterase OTU1 [K13719; EC 3.1.2.-]
* PLAA (107216129): phospholipase A-2-activating protein [K14018]
* RAD23B (107216381): UV excision repair protein RAD23 homolog B isoform X1 [K10839]
* UBQLN1 (107198213): ubiquilin-1 isoform X1 [K04523]
* UBQLN4 (107214589): ubiquilin-4 [K04523]
* NGLY1 (107200257): peptide-N(4)-(N-acetyl-beta- glucosaminyl)asparagine amidase isoform X1 [K01456; EC 3.5.1.52]
* ATXN3 (107205587): ataxin-3 isoform X1 [K11863; EC 3.4.22.-]
* UBE4B (107213727): ubiquitin conjugation factor E4 B isoform X2 [K10597; EC 2.3.2.27]
* EIF2AK3 (107203374): eukaryotic translation initiation factor 2-alpha kinase 3 [K08860; EC 2.7.11.1]
* EIF2S1 (107206272): eukaryotic translation initiation factor 2 subunit 1 [K03237]
* NFE2L2 (107207417): nuclear factor erythroid 2-related factor 2 isoform X1 [K05638]
* ATF4 (107204914): cyclic AMP-dependent transcription factor ATF-4 [K04374]
* DDIT3 (107199033): DNA damage-inducible transcript 3 protein [K04452]
* BCL2 (107200701): apoptosis regulator Bcl-2 [K02161]
* ATF6 (107198626): cyclic AMP-dependent transcription factor ATF-6 alpha isoform X1 [K09054]
* WFS1 (107203219): wolframin [K14020]
* MBTPS1 (107209834): membrane-bound transcription factor site-1 protease isoform X1 [K08653; EC 3.4.21.112]
* MBTPS2 (107208240): membrane-bound transcription factor site-2 protease isoform X1 [K07765; EC 3.4.24.85]
* XBP1 (107211677): LOW QUALITY PROTEIN: X-box-binding protein 1 [K09027]
* ERN2 (107211358): serine/threonine-protein kinase/endoribonuclease IRE2 [K08852; EC 2.7.11.1, 3.1.26.-]
* ERN1 (107212393): serine/threonine-protein kinase/endoribonuclease IRE1 isoform X3 [K08852; EC 2.7.11.1, 3.1.26.-]
* TRAF2 (107212160): TNF receptor-associated factor 2 isoform X2 [K03173; EC 2.3.2.27]
* MAP3K5 (107201551): mitogen-activated protein kinase kinase kinase 5 [K04426; EC 2.7.11.25]
* MAP2K7 (107198843): dual specificity mitogen-activated protein kinase kinase 7 isoform X1 [K04431; EC 2.7.12.2]
* MAPK10 (107203419): mitogen-activated protein kinase 10 isoform X1 [K04440; EC 2.7.11.24]
* MAPK8 (107206805): mitogen-activated protein kinase 8 isoform X1 [K04440; EC 2.7.11.24]
* MAPK9 (107210724): mitogen-activated protein kinase 9 isoform X1 [K04440; EC 2.7.11.24]
* BAX (107199046): apoptosis regulator BAX [K02159]
* BAK1 (107215027): bcl-2 homologous antagonist/killer isoform X2 [K14021]
* CAPN11 (107202038): calpain-11 [K01367; EC 3.4.22.52]
* CAPN2 (107202529): calpain-2 catalytic subunit [K03853; EC 3.4.22.53]
* MARCHF6 (107216451): E3 ubiquitin-protein ligase MARCH6 isoform X4 [K10661; EC 2.3.2.27]
* UBE2J1 (107202065): ubiquitin-conjugating enzyme E2 J1 isoform X1 [K10578; EC 2.3.2.23]
* UBE2J2 (107213783): ubiquitin-conjugating enzyme E2 J2 isoform X3 [K04554; EC 2.3.2.23]
* UBE2G1 (107212930): ubiquitin-conjugating enzyme E2 G1 isoform X1 [K10575; EC 2.3.2.23]
* UBE2G2 (107208896): ubiquitin-conjugating enzyme E2 G2 isoform X2 [K04555; EC 2.3.2.23]
* SYVN1 (107199343): E3 ubiquitin-protein ligase synoviolin [K10601; EC 2.3.2.27]
* RNF185 (107211537): E3 ubiquitin-protein ligase RNF185 [K10666; EC 2.3.2.27]
* SELENOS (107209428): selenoprotein S [K14025]
* SEL1L (107205909): protein sel-1 homolog 1 isoform X1 [K14026]
* HERPUD1 (107209696): homocysteine-responsive endoplasmic reticulum-resident ubiquitin-like domain member 1 protein [K14027]
* AMFR (107209801): E3 ubiquitin-protein ligase AMFR isoform X2 [K10636; EC 2.3.2.36]
* STUB1 (107211067): E3 ubiquitin-protein ligase CHIP [K09561; EC 2.3.2.27]
* UBE2D3 (107202928): ubiquitin-conjugating enzyme E2 D3 isoform X1 [K06689; EC 2.3.2.23]
* UBE2D2 (107210721): ubiquitin-conjugating enzyme E2 D2 isoform X7 [K06689; EC 2.3.2.23]
* UBE2D1 (107215914): ubiquitin-conjugating enzyme E2 D1 isoform X1 [K06689; EC 2.3.2.23]
* PRKN (107202287): E3 ubiquitin-protein ligase parkin [K04556; EC 2.3.2.31]
* RBX1 (107204430): E3 ubiquitin-protein ligase RBX1 [K03868; EC 2.3.2.32]
* CUL1 (107200314): cullin-1 isoform X1 [K03347]
* SKP1 (107210641): S-phase kinase-associated protein 1 [K03094]
* 107213638: F-box only protein 2-like [K10099]
* 107213635: F-box only protein 6-like [K10100]
